Prephenate biosynthesis in Cephalotus follicularis

Class: Metabolic intermediate biosynthesis. Proteins placed by automatic annotation (unreviewed entries).

Sub-pathway: prephenate from chorismate
Step 1 of 1: chorismate mutase (EC 5.4.99.5). Genes: CFOL_v3_21056 (A0A1Q3CBH3), CFOL_v3_27749 (A0A1Q3CVW1)
  chorismate = prephenate [RHEA:13897]
